Protein modification > acetylation > plastidial Nat-type N-terminal acetylase
Arabidopsis thaliana, MapMan bin assignment (Mercator4 X4, Ensembl Plants 39)

Identifier: 18.6.6
Parent bin: Protein modification > acetylation

Genes assigned to this bin (1):
- AT2G39000 (Acyl-CoA N-acyltransferases (NAT) superfamily protein)
